Glycine biosynthesis in Mongoliibacter ruber

Class: Amino-acid biosynthesis. Proteins placed by automatic annotation (unreviewed entries).

Sub-pathway: glycine from L-serine
Step 1 of 1: glycine hydroxymethyltransferase (EC 2.1.2.1). Genes: glyA (CLW00_11053, A0A2T0WGX0)
  (6R)-5,10-methylene-5,6,7,8-tetrahydrofolate + glycine + H2O = (6S)-5,6,7,8-tetrahydrofolate + L-serine [RHEA:15481]
